Organism: Rothia amarae. Proteins placed by automatic annotation (unreviewed entries).

Member: thymidylate synthase (EC 2.1.1.45). Genes: thyA (IDM48_02860, A0A7H2BL30)
  dUMP + (6R)-5,10-methylene-5,6,7,8-tetrahydrofolate = 7,8-dihydrofolate + dTMP [RHEA:12104]

Pathway: dTTP biosynthesis (pyrimidine metabolism) in Rothia amarae.
